Organism: Xenopus tropicalis

Ligands in cell-cell communication lists:
- cck: listed by ConnectomeDB2025; inferred from the human pair; PMID 10400673, 10595537, 11300760, 9006937, 9603948

Receptor: cckar